GMP biosynthesis in Halosimplex litoreum

Class: Purine metabolism. Proteins placed by automatic annotation (unreviewed entries).

Sub-pathway: GMP from XMP (L-Gln route)
Step 1 of 1: GMP synthase (glutamine-hydrolyzing) (EC 6.3.5.2). Genes: guaA (I7X12_00365, A0A7T3FYU1), guaAA (I7X12_05560, A0A7T3KWI4)
  XMP + L-glutamine + ATP + H2O = GMP + L-glutamate + AMP + diphosphate + 2 H(+) [RHEA:11680]
